# RrC18046_p1 targets

Organism: Raphanus raphanistrum
Source: PlantRegMap
Method: promoter scan with the factor's binding motif, no further support

Genes with the motif in their promoter (999):
RrC16929_p2, RrC838_p2, RrC3280_p2, RrC18184_p1, RrC4525_p1, RrC6769_p1, RrC5831_p1, RrC10279_p1, RrC2784_p2, RrC3991_p3, RrC5771_p1, RrC2305_p3, RrC5358_p2, RrC1198_p4, RrC10937_p1, RrC10538_p1, RrC6606_p2, RrC9051_p2, RrC20157_p1, RrC18161_p1, RrC6366_p1, RrC5643_p1, RrC13484_p1, RrC94_p5, RrC15743_p2,
RrC345_p11, RrC8198_p2, RrC449_p3, RrC3191_p3, RrC5839_p4, RrC127_p1, RrC2364_p1, RrC4447_p4, RrC7948_p2, RrC6318_p3, RrC5212_p1, RrC16258_p1, RrC845_p2, RrC1956_p1, RrC969_p6, RrC541_p6, RrC10936_p1, RrC285_p3, RrC10755_p1, RrC7921_p3, RrC7217_p2, RrC1968_p5, RrC3180_p3, RrC7931_p1, RrC5817_p1,
RrC735_p6, RrC1433_p6, RrC4538_p3, RrC196_p1, RrC15111_p2, RrC1089_p4, RrC7647_p1, RrC3943_p2, RrC429_p3, RrC4218_p1, RrC1025_p5, RrC2780_p4, RrC6595_p2, RrC6720_p2, RrC764_p5, RrC22627_p1, RrC7459_p1, RrC1470_p1, RrC2827_p2, RrC5386_p2, RrC3245_p2, RrC899_p4, RrC292_p7, RrC1267_p8, RrC397_p9,
RrC12402_p1, RrC1403_p1, RrC17776_p1, RrC2624_p1, RrC6356_p2, RrC14168_p2, RrC1183_p3, RrC4244_p2, RrC1015_p1, RrC6260_p3, RrC402_p3, RrC5998_p1, RrC682_p1, RrC928_p1, RrC746_p3, RrC2773_p4, RrC1317_p1, RrC24029_p1, RrC2823_p4, RrC592_p2, RrC165_p8, RrC6403_p2, RrC4706_p4, RrC1520_p4, RrC1020_p2,
RrC238_p2, RrC4789_p2, RrC337_p1, RrC3680_p1, RrC4283_p4, RrC5941_p3, RrC1243_p4, RrC314_p3, RrC16452_p1, RrC85_p8, RrC20702_p1, RrC3438_p4, RrC7673_p3, RrC922_p3, RrC5961_p1, RrC3458_p2, RrC2325_p2, RrC6292_p1, RrC1588_p6, RrC11865_p1, RrC1526_p3, RrC120_p6, RrC974_p4, RrC7487_p3, RrC1519_p6,
RrC2727_p2, RrC2772_p1, RrC12223_p1, RrC5206_p1, RrC11430_p1, RrC18057_p1, RrC3395_p1, RrC13509_p2, RrC1063_p2, RrC1298_p3, RrC2826_p1, RrC268_p6, RrC5544_p2, RrC256_p2, RrC3786_p2, RrC26720_p1, RrC6872_p1, RrC2193_p3, RrC7670_p2, RrC4786_p2, RrC1127_p3, RrC1056_p5, RrC5817_p3, RrC21148_p1, RrC2875_p2,
RrC17472_p3, RrC120_p7, RrC1472_p2, RrC25219_p1, RrC1107_p2, RrC18429_p1, RrC3058_p6, RrC4561_p2, RrC8046_p1, RrC12742_p1, RrC22994_p1, RrC6820_p3, RrC5733_p2, RrC1200_p4, RrC14_p7, RrC563_p4, RrC1130_p3, RrC8182_p2, RrC5362_p2, RrC10176_p1, RrC4750_p2, RrC18008_p1, RrC2993_p2, RrC8923_p2, RrC19481_p1,
RrC38771_p1, RrC82_p13, RrC9382_p2, RrC9384_p2, RrC873_p6, RrC396_p8, RrC3286_p2, RrC13308_p1, RrC1627_p4, RrC4346_p2, RrC102_p2, RrC5945_p3, RrC1015_p3, RrC11947_p2, RrC573_p2, RrC1210_p4, RrC8309_p2, RrC1096_p4, RrC567_p3, RrC5550_p2, RrC912_p3, RrC4936_p2, RrC16091_p2, RrC8378_p1, RrC976_p3,
RrC1212_p2, RrC11490_p1, RrC7673_p2, RrC1293_p2, RrC13388_p1, RrC10732_p1, RrC5275_p2, RrC7592_p3, RrC3707_p2, RrC18_p10, RrC25326_p2, RrC11024_p2, RrC13566_p1, RrC6379_p2, RrC23610_p1, RrC13154_p2, RrC11683_p1, RrC693_p4, RrC10881_p1, RrC7816_p1, RrC3245_p4, RrC13608_p1, RrC1377_p5, RrC4289_p1, RrC3411_p1,
RrC6129_p2, RrC10497_p2, RrC1436_p5, RrC1332_p3, RrC37_p9, RrC1695_p1, RrC1067_p10, RrC18255_p1, RrC28_p3, RrC1630_p2, RrC3882_p3, RrC37_p10, RrC6926_p2, RrC85_p9, RrC2759_p1, RrC2961_p2, RrC25083_p1, RrC3068_p2, RrC10142_p2, RrC278_p2, RrC5471_p1, RrC10026_p1, RrC6280_p1, RrC4126_p2, RrC4_p6,
RrC5_p8, RrC3439_p1, RrC258_p2, RrC6430_p2, RrC10989_p1, RrC4654_p2, RrC25298_p1, RrC1113_p5, RrC205_p9, RrC1551_p4, RrC4901_p1, RrC3407_p2, RrC568_p8, RrC281_p6, RrC27727_p1, RrC11938_p1, RrC102_p4, RrC4868_p1, RrC6025_p1, RrC27313_p1, RrC30427_p1, RrC13990_p1, RrC18654_p1, RrC22305_p1, RrC2638_p1,
RrC10078_p2, RrC378_p5, RrC4799_p3, RrC1552_p5, RrC2544_p3, RrC7400_p1, RrC13412_p1, RrC21465_p1, RrC3219_p1, RrC4044_p2, RrC2729_p4, RrC959_p8, RrC3360_p1, RrC3482_p1, RrC1852_p4, RrC8124_p2, RrC22192_p1, RrC4702_p1, RrC7465_p2, RrC12527_p1, RrC2544_p1, RrC6933_p3, RrC4379_p4, RrC6068_p1, RrC19079_p1,
RrC9861_p1, RrC992_p6, RrC8160_p1, RrC206_p6, RrC5730_p1, RrC16192_p1, RrC1690_p4, RrC21688_p1, RrC7181_p1, RrC6819_p2, RrC3944_p2, RrC540_p2, RrC3896_p2, RrC742_p7, RrC1575_p6, RrC5679_p1, RrC7895_p1, RrC22160_p1, RrC2637_p2, RrC797_p1, RrC18_p11, RrC217_p8, RrC558_p3, RrC13543_p2, RrC7818_p1,
RrC16587_p1, RrC8501_p1, RrC180_p1, RrC23587_p1, RrC741_p3, RrC513_p4, RrC1001_p1, RrC3673_p2, RrC819_p2, RrC14313_p1, RrC3561_p2, RrC14_p8, RrC82_p8, RrC15084_p1, RrC3088_p1, RrC16767_p1, RrC6098_p2, RrC22186_p1, RrC1874_p2, RrC3245_p3, RrC2673_p2, RrC109_p6, RrC17456_p2, RrC3549_p2, RrC2724_p1,
RrC2972_p4, RrC1146_p1, RrC12665_p1, RrC1084_p3, RrC4382_p3, RrC14668_p1, RrC4695_p1, RrC14909_p1, RrC11146_p2, RrC1464_p4, RrC992_p2, RrC22568_p1, RrC3888_p4, RrC6058_p1, RrC25_p5, RrC291_p6, RrC14_p14, RrC2465_p2, RrC3693_p2, RrC1484_p1, RrC1023_p5, RrC6583_p4, RrC231_p10, RrC8158_p1, RrC1358_p2,
RrC3939_p1, RrC6485_p2, RrC2366_p3, RrC3214_p4, RrC6640_p1, RrC2929_p5, RrC22231_p1, RrC19130_p1, RrC2471_p6, RrC12141_p2, RrC5791_p3, RrC17432_p1, RrC16356_p1, RrC11089_p1, RrC7365_p2, RrC7686_p2, RrC2691_p3, RrC6778_p2, RrC32_p15, RrC1089_p3, RrC162_p8, RrC6128_p2, RrC845_p1, RrC1553_p6, RrC10059_p3,
RrC5323_p3, RrC7089_p1, RrC5716_p2, RrC2471_p5, RrC2743_p4, RrC90_p6, RrC3886_p1, RrC4447_p5, RrC21224_p1, RrC7928_p2, RrC4536_p2, RrC5212_p2, RrC47021_p1, RrC6526_p1, RrC13746_p1, RrC3362_p3, RrC7505_p1, RrC98_p7, RrC4161_p3, RrC18250_p1, RrC3667_p1, RrC10791_p1, RrC1311_p3, RrC2397_p3, RrC1772_p5,
RrC1318_p3, RrC7396_p3, RrC12580_p1, RrC5120_p3, RrC4716_p2, RrC23069_p1, RrC4995_p2, RrC9987_p1, RrC14465_p1, RrC17177_p1, RrC6074_p4, RrC2759_p2, RrC1746_p4, RrC2519_p1, RrC4002_p1, RrC2811_p6, RrC106_p1, RrC2094_p2, RrC529_p8, RrC2717_p1, RrC1231_p4, RrC46542_p1, RrC10657_p1, RrC436_p7, RrC2318_p1,
RrC2930_p1, RrC2649_p1, RrC252_p5, RrC6652_p2, RrC4572_p2, RrC1225_p8, RrC6166_p1, RrC16738_p1, RrC2358_p3, RrC5532_p1, RrC6638_p2, RrC5925_p4, RrC9314_p2, RrC6786_p2, RrC2847_p1, RrC20409_p1, RrC14923_p1, RrC4272_p2, RrC71_p9, RrC24405_p1, RrC35996_p1, RrC1413_p1, RrC304_p4, RrC3323_p2, RrC300_p4,
RrC19499_p1, RrC1436_p3, RrC2884_p3, RrC19095_p1, RrC157_p6, RrC2066_p3, RrC1525_p4, RrC5065_p2, RrC1981_p5, RrC2634_p5, RrC33_p5, RrC3124_p2, RrC1277_p1, RrC248_p1, RrC8950_p1, RrC2884_p4, RrC3344_p1, RrC741_p4, RrC1034_p9, RrC16924_p1, RrC6369_p2, RrC31222_p1, RrC98_p6, RrC219_p1, RrC106_p10,
RrC18331_p1, RrC11795_p1, RrC6130_p2, RrC20065_p1, RrC48_p16, RrC3586_p5, RrC51078_p1, RrC43_p11, RrC1143_p4, RrC5473_p3, RrC7292_p1, RrC944_p8, RrC1531_p3, RrC6352_p1, RrC15818_p1, RrC14853_p2, RrC442_p6, RrC7510_p2, RrC10019_p1, RrC2354_p1, RrC10829_p1, RrC2095_p5, RrC4723_p2, RrC1227_p4, RrC83_p4,
RrC9608_p1, RrC16769_p1, RrC4606_p2, RrC1249_p3, RrC365_p13, RrC1727_p1, RrC2233_p1, RrC776_p2, RrC4965_p2, RrC2186_p3, RrC2461_p3, RrC9716_p1, RrC4700_p2, RrC178_p6, RrC1635_p6, RrC4925_p2, RrC1105_p3, RrC651_p4, RrC2261_p1, RrC1874_p3, RrC4014_p1, RrC2044_p2, RrC7128_p1, RrC538_p2, RrC6583_p3,
RrC4262_p1, RrC5178_p4, RrC11413_p1, RrC6587_p1, RrC10142_p1, RrC3763_p2, RrC14238_p1, RrC3701_p1, RrC710_p1, RrC32097_p1, RrC23_p16, RrC321_p3, RrC5060_p3, RrC22847_p1, RrC1976_p2, RrC4161_p2, RrC359_p8, RrC3535_p1, RrC7832_p1, RrC9537_p1, RrC2209_p4, RrC413_p9, RrC4418_p4, RrC8524_p2, RrC5757_p1,
RrC7750_p2, RrC4998_p3, RrC4_p11, RrC4789_p1, RrC11231_p1, RrC10047_p1, RrC620_p2, RrC1924_p1, RrC9156_p2, RrC1112_p4, RrC21553_p1, RrC9710_p2, RrC5385_p1, RrC867_p2, RrC11904_p1, RrC4344_p2, RrC4724_p4, RrC4827_p1, RrC867_p9, RrC19535_p1, RrC134_p2, RrC737_p9, RrC5634_p3, RrC1293_p4, RrC429_p7,
RrC2306_p2, RrC23296_p1, RrC3372_p1, RrC2587_p2, RrC277_p2, RrC2102_p4, RrC3051_p1, RrC3500_p3, RrC19903_p1, RrC18404_p1, RrC6141_p1, RrC28212_p1, RrC17762_p1, RrC805_p5, RrC1426_p4, RrC11456_p1, RrC10922_p1, RrC11577_p1, RrC277_p5, RrC718_p3, RrC11668_p2, RrC19612_p1, RrC7198_p1, RrC12232_p1, RrC7859_p1,
RrC985_p3, RrC1345_p5, RrC166_p7, RrC8930_p1, RrC7905_p1, RrC14459_p1, RrC5200_p2, RrC8188_p2, RrC7567_p2, RrC1913_p3, RrC1198_p3, RrC20161_p1, RrC54_p10, RrC17191_p1, RrC1127_p4, RrC991_p6, RrC912_p4, RrC21982_p1, RrC1783_p3, RrC1473_p5, RrC4295_p3, RrC7036_p1, RrC13509_p3, RrC718_p2, RrC11141_p2,
RrC7881_p1, RrC810_p2, RrC3110_p1, RrC5_p7, RrC13907_p2, RrC1328_p4, RrC355_p2, RrC7384_p1, RrC22675_p2, RrC693_p3, RrC1957_p3, RrC1090_p1, RrC3703_p3, RrC9509_p2, RrC1141_p2, RrC291_p7, RrC18219_p1, RrC973_p8, RrC6423_p2, RrC5584_p2, RrC525_p4, RrC370_p2, RrC742_p4, RrC1260_p4, RrC397_p10,
RrC8224_p1, RrC3860_p1, RrC9838_p2, RrC1258_p2, RrC11216_p2, RrC1733_p1, RrC2172_p3, RrC1512_p3, RrC77_p12, RrC4131_p3, RrC15022_p1, RrC3_p2, RrC823_p11, RrC2773_p3, RrC18583_p1, RrC5651_p2, RrC1841_p1, RrC8979_p2, RrC4541_p1, RrC4447_p1, RrC394_p1, RrC4634_p1, RrC5158_p2, RrC4418_p5, RrC1082_p2,
RrC1023_p4, RrC297_p5, RrC2700_p1, RrC2321_p3, RrC104_p9, RrC1538_p3, RrC262_p5, RrC2540_p1, RrC11449_p1, RrC7913_p1, RrC21131_p1, RrC7782_p1, RrC4334_p3, RrC7633_p1, RrC9045_p1, RrC9267_p2, RrC11751_p1, RrC590_p2, RrC7577_p4, RrC1505_p6, RrC12979_p2, RrC27687_p1, RrC1252_p3, RrC15128_p1, RrC5262_p2,
RrC25_p4, RrC4835_p3, RrC18382_p1, RrC1145_p7, RrC1071_p4, RrC16_p12, RrC3231_p4, RrC4752_p1, RrC4528_p2, RrC3323_p1, RrC10014_p1, RrC2626_p3, RrC28949_p1, RrC11419_p1, RrC7000_p1, RrC17749_p2, RrC1784_p2, RrC9304_p1, RrC9360_p1, RrC1393_p4, RrC25447_p1, RrC6068_p2, RrC1078_p7, RrC969_p5, RrC11023_p2,
RrC12992_p1, RrC5047_p2, RrC1067_p8, RrC7631_p1, RrC511_p4, RrC10096_p3, RrC20015_p1, RrC2445_p6, RrC973_p6, RrC5491_p1, RrC617_p3, RrC15977_p1, RrC1743_p3, RrC14434_p1, RrC46825_p1, RrC25182_p1, RrC2657_p1, RrC3517_p2, RrC7421_p3, RrC1221_p2, RrC1396_p1, RrC574_p4, RrC7228_p2, RrC3695_p3, RrC26366_p1,
RrC111_p2, RrC2449_p2, RrC3255_p4, RrC1191_p2, RrC15470_p1, RrC11899_p1, RrC3435_p1, RrC394_p8, RrC7450_p1, RrC472_p4, RrC13234_p2, RrC620_p5, RrC5993_p2, RrC1133_p2, RrC9529_p3, RrC5798_p1, RrC5341_p3, RrC6673_p1, RrC6576_p3, RrC14081_p1, RrC6817_p2, RrC21565_p1, RrC1777_p2, RrC5550_p3, RrC4119_p2,
RrC715_p5, RrC2209_p1, RrC346_p3, RrC558_p4, RrC188_p2, RrC5558_p3, RrC319_p3, RrC982_p5, RrC2972_p5, RrC169_p9, RrC11155_p1, RrC1705_p3, RrC4541_p4, RrC371_p7, RrC19427_p1, RrC10746_p3, RrC4_p20, RrC1117_p3, RrC8754_p2, RrC296_p1, RrC2267_p3, RrC4032_p1, RrC588_p3, RrC2560_p2, RrC32_p16,
RrC10244_p1, RrC7500_p2, RrC3242_p2, RrC173_p10, RrC621_p5, RrC22803_p1, RrC12402_p2, RrC22989_p1, RrC11363_p1, RrC21279_p1, RrC4479_p2, RrC64_p10, RrC5087_p1, RrC394_p9, RrC2200_p3, RrC12367_p1, RrC2532_p4, RrC7831_p1, RrC2724_p2, RrC518_p4, RrC14366_p1, RrC20119_p1, RrC8216_p2, RrC2610_p1, RrC26095_p1,
RrC11039_p2, RrC3984_p4, RrC968_p1, RrC80_p13, RrC19971_p1, RrC2397_p5, RrC2907_p2, RrC360_p1, RrC2634_p3, RrC5380_p2, RrC6938_p2, RrC4227_p2, RrC9352_p1, RrC452_p5, RrC4379_p3, RrC401_p5, RrC1260_p5, RrC877_p8, RrC929_p1, RrC3345_p2, RrC7611_p1, RrC3514_p1, RrC3975_p1, RrC9_p14, RrC2292_p5,
RrC10270_p2, RrC645_p6, RrC1758_p2, RrC7326_p1, RrC53526_p1, RrC3067_p1, RrC6245_p2, RrC2573_p2, RrC1011_p7, RrC28_p2, RrC74_p2, RrC10480_p1, RrC4231_p1, RrC6314_p2, RrC3283_p2, RrC6785_p1, RrC41_p1, RrC34082_p1, RrC30195_p1, RrC5552_p2, RrC395_p3, RrC8386_p2, RrC1943_p1, RrC867_p6, RrC3586_p3,
RrC3920_p4, RrC12789_p1, RrC331_p3, RrC7100_p1, RrC20517_p1, RrC5893_p2, RrC7533_p2, RrC420_p3, RrC548_p3, RrC2018_p4, RrC3998_p4, RrC2157_p2, RrC206_p11, RrC382_p6, RrC10921_p1, RrC2119_p2, RrC1658_p1, RrC12579_p1, RrC1935_p4, RrC5412_p3, RrC6457_p1, RrC7037_p2, RrC4101_p1, RrC3152_p2, RrC10728_p1,
RrC656_p1, RrC1701_p2, RrC2853_p1, RrC15402_p2, RrC25081_p1, RrC30_p9, RrC2090_p4, RrC6222_p3, RrC18375_p1, RrC373_p4, RrC7192_p2, RrC748_p4, RrC4790_p2, RrC10943_p1, RrC382_p7, RrC29_p10, RrC6026_p1, RrC2498_p2, RrC155_p2, RrC1947_p2, RrC23401_p1, RrC6070_p1, RrC7425_p3, RrC22983_p1, RrC3886_p4,
RrC3470_p1, RrC4143_p1, RrC14130_p1, RrC23466_p1, RrC10949_p1, RrC420_p4, RrC5770_p2, RrC7324_p3, RrC6808_p1, RrC1008_p5, RrC828_p6, RrC10410_p2, RrC872_p4, RrC3415_p1, RrC1319_p2, RrC4676_p1, RrC5185_p1, RrC1555_p1, RrC3826_p4, RrC621_p3, RrC9152_p2, RrC2076_p1, RrC5112_p1, RrC2194_p2, RrC1146_p2,
RrC549_p1, RrC10834_p1, RrC8754_p1, RrC61_p6, RrC14273_p1, RrC1270_p4, RrC2911_p1, RrC15796_p1, RrC5843_p3, RrC1915_p5, RrC4223_p2, RrC1084_p4, RrC14893_p1, RrC6982_p3, RrC8563_p1, RrC4767_p2, RrC94_p9, RrC10404_p1, RrC14021_p1, RrC44414_p1, RrC11223_p1, RrC3225_p2, RrC638_p2, RrC1200_p3
